# RNA processing > ribonuclease activities > RNase P ribonuclease activities > RNA-dependent RNase P complex > RPP30/POP2 component

Organism: Arabidopsis thaliana
Source: MapMan bin assignment (Mercator4 X4, Ensembl Plants 39)

Genes assigned to this bin (1):
- GAF1 (Polymerase/histidinol phosphatase-like protein)

Identifier: 16.5.1.2.2
Parent bin: RNA processing > ribonuclease activities > RNase P ribonuclease activities > RNA-dependent RNase P complex
